A KEGG organism pathway
Organism: Staphylococcus warneri (Prokaryotes > Bacteria > Bacilli > Staphylococcus)
Derived from the reference map by orthology, which does not show that the pathway is active here.

Reaction sequence 1
Step 1: Tetrahydrofolate <=> 5,10-Methylenetetrahydrofolate. 5,10-Methylenetetrahydrofolate + Glycine + H2O <=> Tetrahydrofolate + L-Serine (R00945, EC 2.1.2.1). Catalysed by glycine hydroxymethyltransferase: glyA (A284_03900).
Step 2: 5,10-Methylenetetrahydrofolate <=> 5,10-Methenyltetrahydrofolate. 5,10-Methylenetetrahydrofolate + NADP+ <=> 5,10-Methenyltetrahydrofolate + NADPH (R01220, EC 1.5.1.5). Catalysed by methylenetetrahydrofolate dehydrogenase (NADP+) / methenyltetrahydrofolate cyclohydrolase: A284_08510.
Step 3: 5,10-Methenyltetrahydrofolate <=> 10-Formyltetrahydrofolate. 5,10-Methenyltetrahydrofolate + H2O <=> 10-Formyltetrahydrofolate + H+ (R01655, EC 3.5.4.9). Catalysed by methylenetetrahydrofolate dehydrogenase (NADP+) / methenyltetrahydrofolate cyclohydrolase: A284_08510.
Step 4: 10-Formyltetrahydrofolate <=> Tetrahydrofolate. Tetrahydrofolate + Formate + ATP <=> ADP + Orthophosphate + 10-Formyltetrahydrofolate (R00943, EC 6.3.4.3). Catalysed by formate--tetrahydrofolate ligase: A284_05120.

Reaction sequence 2
Step 1: Choline => Betaine aldehyde. Choline + Acceptor <=> Betaine aldehyde + Reduced acceptor (R01025, EC 1.1.99.1). Catalysed by choline dehydrogenase: A284_01380.
Step 2: Betaine aldehyde => Betaine. Betaine aldehyde + NAD+ + H2O <=> Betaine + NADH + 2 H+ (R02565, EC 1.2.1.8). Catalysed by betaine-aldehyde dehydrogenase: A284_01375. Alternatively: Betaine aldehyde + NADP+ + H2O <=> Betaine + NADPH + 2 H+ (R02566, EC 1.2.1.8). Catalysed by betaine-aldehyde dehydrogenase: A284_01375.

Further reactions
  L-Cystathionine => L-Cysteine. L-Cystathionine + H2O <=> L-Cysteine + Ammonia + 2-Oxobutanoate (R01001, EC 4.4.1.1). Catalysed by cystathionine gamma-lyase / homocysteine desulfhydrase: A284_11085.
  L-Methionine => S-Adenosyl-L-methionine. Orthophosphate + Diphosphate + S-Adenosyl-L-methionine <=> ATP + L-Methionine + H2O (R00177, EC 2.5.1.6). Catalysed by S-adenosylmethionine synthetase: A284_04875.
  5-Methyltetrahydrofolate <=> Tetrahydrofolate. 5-Methyltetrahydrofolate + L-Homocysteine <=> Tetrahydrofolate + L-Methionine (R00946, EC 2.1.1.13). Catalysed by methionine synthase / methylenetetrahydrofolate reductase (NADH): A284_11430.
  Tetrahydrofolate <=> 5,10-Methylenetetrahydrofolate. [Protein]-S8-aminomethyldihydrolipoyllysine + Tetrahydrofolate <=> Dihydrolipoylprotein + 5,10-Methylenetetrahydrofolate + Ammonia (R04125, EC 2.1.2.10). Catalysed by glycine cleavage system T protein (aminomethyltransferase): gcvT (A284_06030).
  5,10-Methylenetetrahydrofolate <=> Dihydrofolate. dUMP + 5,10-Methylenetetrahydrofolate <=> Dihydrofolate + dTMP (R02101, EC 2.1.1.45). Catalysed by thymidylate synthase: thyA (A284_06505).
  Dihydrofolate <=> Tetrahydrofolate. Tetrahydrofolate + NAD+ <=> Dihydrofolate + NADH + H+ (R00936, EC 1.5.1.3). Catalysed by dihydrofolate reductase: A284_06510.
  Dihydrofolate <=> Tetrahydrofolate. Tetrahydrofolate + NADP+ <=> Dihydrofolate + NADPH + H+ (R00939, EC 1.5.1.3). Catalysed by dihydrofolate reductase: A284_06510.
  5,10-Methylenetetrahydrofolate => 5-Methyltetrahydrofolate. 5-Methyltetrahydrofolate + NAD+ <=> 5,10-Methylenetetrahydrofolate + NADH + H+ (R07168, EC 1.5.1.54). Catalysed by methionine synthase / methylenetetrahydrofolate reductase (NADH): A284_11430.
  5,10-Methenyltetrahydrofolate => Folinic acid. Folinic acid <=> 5,10-Methenyltetrahydrofolate + H2O (R02300, EC 2.1.2.10). Catalysed by glycine cleavage system T protein (aminomethyltransferase): gcvT.
  Folinic acid => 5,10-Methenyltetrahydrofolate. ATP + Folinic acid + H+ <=> ADP + Orthophosphate + 5,10-Methenyltetrahydrofolate (R02301, EC 6.3.3.2). Catalysed by 5-formyltetrahydrofolate cyclo-ligase: A284_05965.
  5,10-Methenyltetrahydrofolate => Tetrahydrofolate. 5'-Phosphoribosylglycinamide + 5,10-Methenyltetrahydrofolate + H2O <=> 5'-Phosphoribosyl-N-formylglycinamide + Tetrahydrofolate (R04326, EC 2.1.2.2). Catalysed by phosphoribosylglycinamide formyltransferase 1: A284_08465.
  10-Formyltetrahydrofolate <=> Tetrahydrofolate. 10-Formyltetrahydrofolate + 5'-Phosphoribosylglycinamide <=> Tetrahydrofolate + 5'-Phosphoribosyl-N-formylglycinamide (R04325, EC 2.1.2.2). Catalysed by phosphoribosylglycinamide formyltransferase 1: A284_08465.
  10-Formyltetrahydrofolate <=> Tetrahydrofolate. 10-Formyltetrahydrofolate + 1-(5'-Phosphoribosyl)-5-amino-4-imidazolecarboxamide <=> Tetrahydrofolate + 1-(5'-Phosphoribosyl)-5-formamido-4-imidazolecarboxamide (R04560, EC 2.1.2.3). Catalysed by phosphoribosylaminoimidazolecarboxamide formyltransferase / IMP cyclohydrolase: purH (A284_08460).
  Folate => Tetrahydrofolate. Tetrahydrofolate + 2 NAD+ <=> Folate + 2 NADH + 2 H+ (R00937, EC 1.5.1.3). Catalysed by dihydrofolate reductase: A284_06510.
  Folate => Tetrahydrofolate. Tetrahydrofolate + 2 NADP+ <=> Folate + 2 NADPH + 2 H+ (R00940, EC 1.5.1.3). Catalysed by dihydrofolate reductase: A284_06510.
  Folate <=> Dihydrofolate. Dihydrofolate + NAD+ <=> Folate + NADH + H+ (R02235, EC 1.5.1.3). Catalysed by dihydrofolate reductase: A284_06510.
  Folate <=> Dihydrofolate. Dihydrofolate + NADP+ <=> Folate + NADPH + H+ (R02236, EC 1.5.1.3). Catalysed by dihydrofolate reductase: A284_06510.

Other genes on the map
  A284_06035: glycine dehydrogenase subunit 1 [K00282; EC 1.4.4.2]
  A284_06040: glycine dehydrogenase subunit 2 [K00283; EC 1.4.4.2]
  A284_02065: hypothetical protein [K00382; EC 1.8.1.4]
  A284_06140: dihydrolipoamide dehydrogenase [K00382; EC 1.8.1.4]
  A284_08350: dihydrolipoamide dehydrogenase [K00382; EC 1.8.1.4]
  A284_09210: glycine cleavage system protein H [K02437]

The pathway described above: One carbon pool by folate - Staphylococcus warneri
KEGG pathway swa00670
Class: Metabolism > Metabolism of cofactors and vitamins

Modules complete in this genome
  Tetrahydrofolate biosynthesis, GTP => THF (M00126)
  C1-unit interconversion, prokaryotes (M00140)
  Betaine biosynthesis, choline => betaine (M00555)
  Glycine cleavage system (M00621)
